Organism: Glycine soja

Inferred computationally, by protein orthology, from the curated rice pathway; names of forms and residue numbers follow that pathway's proteins.

Steps in order:

(1) Adenosylmethionine decarboxylase
Reaction: AdoMet → CO2 + dc-AdoMet
Location: cytosol
Catalysed by: LOC114392659, adenosylmethionine decarboxylase activity (EC 4.1.1.50)
Where:
  AdoMet = S-adenosyl-L-methionine zwitterion
  dc-AdoMet = S-adenosylmethioninaminium
Followed by: step 2
Leads on, in another pathway, to: Spermidine synthase

(2) Spermine synthase
Reaction: dc-AdoMet + SPM → 5'-methylthioadenosine + SPN
Location: cytosol
Catalysed by: spermidine synthase, spermine synthase activity (EC 2.5.1.22)
Where:
  SPM = spermidine(3+)
  5'-methylthioadenosine = 5'-S-methyl-5'-thioadenosine
  SPN = spermine(4+)
  spermidine synthase = any of Homologues of spermidine synthase (LOC_OS06G33710.1), Homologues of spermidine synthase (LOC_OS07G22600.1)
  Homologues of spermidine synthase (LOC_OS06G33710.1) = any of LOC114401984, LOC114415530, LOC114410313
  Homologues of spermidine synthase (LOC_OS07G22600.1) = any of LOC114414034, LOC114411949, LOC114391877, LOC114410855, LOC114411936, LOC114391993

Genes (10): LOC114391877, LOC114391993, LOC114392659, LOC114401984, LOC114410313, LOC114410855, LOC114411936, LOC114411949, LOC114414034, LOC114415530

Name of the pathway: Spermine biosynthesis
Plant Reactome R-GSO-1119317; GO: spermine biosynthetic process (GO:0006597)

Part of: Amine and polyamine biosynthesis